Pyridoxal 5'-phosphate salvage in Micromonospora coriariae

Class: Cofactor metabolism. Proteins placed by automatic annotation (unreviewed entries).

Sub-pathway: pyridoxal 5'-phosphate from pyridoxine 5'-phosphate
Step 1 of 1: pyridoxal 5'-phosphate synthase (EC 1.4.3.5). Genes: pdxH (GA0070607_2067, A0A1C4VG00)
  pyridoxine 5'-phosphate + O2 = pyridoxal 5'-phosphate + H2O2 [RHEA:15149]
  pyridoxamine 5'-phosphate + O2 + H2O = pyridoxal 5'-phosphate + H2O2 + NH4(+) [RHEA:15817]
